Glutamate metabolism in Flavihumibacter solisilvae 3 3
Subsystem of EMBL GEMs Flavihumibacter solisilvae 3 3, a genome-scale metabolic model of Flavihumibacter solisilvae 3 3. It holds 6 reactions and 8 genes.
The model file names no subsystems; reactions are grouped by the subsystem or pathway that their identifiers have in BiGG, VMH, KEGG or MetaCyc, so a group may be only a fragment of its pathway.

reaction | equation | compartment | EC | gene rule | PMID
GLUNpp: Glutaminase | L-Glutamine + H2O → L-Glutamate + Ammonium | periplasm | 6.3.5.5 | WP_039138245.1 or WP_082038062.1 | -
GLNS: Glutamine synthetase | ATP + L-Glutamate + Ammonium → ADP + L-Glutamine + H+ + Phosphate | cytosol | 6.3.1.2 | WP_039143075.1 | -
GLUN: Glutaminase | L-Glutamine + H2O → L-Glutamate + Ammonium | cytosol | 6.3.5.5 | WP_039143530.1 or WP_082038062.1 | -
GLUDC: Glutamate Decarboxylase | L-Glutamate + H+ → 4-Aminobutanoate + CO2 | cytosol | 4.1.1.15 | WP_039141361.1 | -
GLUDxi: Glutamate dehydrogenase  NAD | L-Glutamate + H2O + NAD+ → 2-Oxoglutarate + H+ + NADH + Ammonium | cytosol | 1.4.1.4 | WP_039137721.1 | -
GLUSy: Glutamate synthase (NADPH) | 2-Oxoglutarate + L-Glutamine + H+ + NADPH → 2 L-Glutamate + NADP+ | cytosol | 1.4.1.13 | WP_039137793.1 and WP_039137794.1 | -

Genes: WP_039143075.1, WP_039141361.1, WP_039137721.1, WP_039143530.1, WP_082038062.1, WP_039138245.1, WP_039137793.1, WP_039137794.1